Organism: Paracoccus aestuarii. Proteins placed by automatic annotation (unreviewed entries).

Other members. Genes: D3P06_13455 (A0A418ZTM4)

Pathway: osmoregulated periplasmic glucan (OPG) biosynthesis (glycan metabolism) in Paracoccus aestuarii.
